Organism: Cellulomonas denverensis. Proteins placed by automatic annotation (unreviewed entries).

Sub-pathway: 7,8-dihydroneopterin triphosphate from GTP
Step 1 of 1: GTP cyclohydrolase I (EC 3.5.4.16). Genes: folE (HGA03_02615, A0A7X6KSN8)
  GTP + H2O = 7,8-dihydroneopterin 3'-triphosphate + formate + H(+) [RHEA:17473]

Pathway: 7,8-dihydroneopterin triphosphate biosynthesis (cofactor biosynthesis) in Cellulomonas denverensis.
